A KEGG organism pathway
Organism: Paenarthrobacter ilicis (Prokaryotes > Bacteria > Actinomycetota > Paenarthrobacter)
Projected from a reference pathway through KEGG orthologs, so not all of it need apply to this organism.
Only part of this genome's gene assignments is listed here.

Genes:
* polA (GMCHHGAN_001827): DNA polymerase I [K02335; EC 2.7.7.7]
* dnaE (GMCHHGAN_001504): DNA polymerase III subunit alpha [K02337; EC 2.7.7.7]
* dnaN (GMCHHGAN_000002): DNA polymerase III subunit beta [K02338; EC 2.7.7.7]

The pathway described above: DNA replication - Paenarthrobacter ilicis
KEGG pathway pil03030
Class: Genetic Information Processing > Replication and repair
